Organism: Populus trichocarpa
Source: MapMan bin assignment (PLAZA 5.0)

Genes assigned to this bin (2):
- LOC18097490 (uncharacterized LOC18097490)
- LOC7481498 (alpha-glucan phosphorylase, H isozyme)

MapMan bin: Carbohydrate metabolism > starch metabolism > degradation > maltose metabolism > cytosolic alpha-glucan phosphorylase
Identifier: 3.2.3.5.2
Parent bin: Carbohydrate metabolism > starch metabolism > degradation > maltose metabolism
